IMP biosynthesis via salvage pathway in Desulfatibacillum alkenivorans DSM 16219

Class: Purine metabolism. Proteins placed by automatic annotation (unreviewed entries).

Sub-pathway: IMP from hypoxanthine
Step 1 of 1: hypoxanthine phosphoribosyltransferase (EC 2.4.2.8). Genes: SAMN02745216_00411 (A0A1M6DN47)
  GMP + diphosphate = guanine + 5-phospho-alpha-D-ribose 1-diphosphate [RHEA:25424]
  IMP + diphosphate = hypoxanthine + 5-phospho-alpha-D-ribose 1-diphosphate [RHEA:17973]
